One subsystem of Gut microbiome atlas model msp_0914, a genome-scale metabolic model of unclassified Ruminococcaceae (metagenomic species pangenome msp_0914): 3 reactions.
The model file names no subsystems; reactions are grouped by the subsystem or pathway that their identifiers have in BiGG, VMH, KEGG or MetaCyc, so a group may be only a fragment of its pathway.

1. L-Histidinol-phosphate phosphohydrolase, EC 3.1.3.15
   H2O + L-histidinol-phosphate => Phosphate + H+ + L-Histidinol  (cytosol)

2. 5-Amino-2-oxopentanoate:2-oxoglutarate aminotransferase, EC 2.6.1.9
   2-Oxoglutarate + L-histidinol-phosphate <=> L-Glutamate + imidazole acetol-phosphate  (cytosol)

3. D-erythro-1-(Imidazol-4-yl)glycerol 3-phosphate hydro-lyase, EC 4.2.1.19
   D-erythro-imidazol-glycerol-phosphate => H2O + imidazole acetol-phosphate  (cytosol)

Subsystem: Histidine metabolism